Oxidative phosphorylation in Lophiotrema nucula

Class: Energy metabolism. Proteins placed by automatic annotation (unreviewed entries).

Other members. Genes: BDV96DRAFT_508330 (A0A6A5YGC4), BDV96DRAFT_508828 (A0A6A5YHL4), BDV96DRAFT_623774 (A0A6A5YWZ1), BDV96DRAFT_570309 (A0A6A5ZGJ5)
